# Ascorbate and aldarate metabolism - Leishmania mexicana
KEGG pathway lmi00053
Organism: Leishmania mexicana (Eukaryotes > Protists > Euglenozoa > Kinetoplasts)
Derived from the reference map by orthology, which does not show that the pathway is active here.
Only part of this genome's gene assignments is listed here.
Class: Metabolism > Carbohydrate metabolism

Reactions
D-Glucuronate <=> L-Gulonate. L-Gulonate + NADP+ <=> D-Glucuronate + NADPH + H+ (R01481, EC 1.1.1.2). Catalysed by alcohol dehydrogenase (NADP+): LMXM_27_2410.
L-Gulono-1,4-lactone => L-xylo-Hexulonolactone. L-Gulono-1,4-lactone + Oxygen <=> L-xylo-Hexulonolactone + Hydrogen peroxide (R03184, EC 1.1.3.8). Catalysed by L-gulonolactone oxidase: LMXM_17_1360.
D-Glucuronate 1-phosphate => UDP-glucuronate. UTP + D-Glucuronate 1-phosphate <=> Diphosphate + UDP-glucuronate (R01381, EC 2.7.7.64). Catalysed by UDP-sugar pyrophosphorylase: LMXM_17_1160.
D-Glucuronolactone <=> D-Glucarate. D-Glucuronolactone + NAD+ + 2 H2O <=> D-Glucarate + NADH + H+ (R02957, EC 1.2.1.3). Catalysed by aldehyde dehydrogenase (NAD+): LMXM_25_1120, LMXM_29_2900.
2,5-Dioxopentanoate <=> 2-Oxoglutarate. 2,5-Dioxopentanoate + NADP+ + H2O <=> 2-Oxoglutarate + NADPH + H+ (R00264, EC 1.2.1.3). Catalysed by aldehyde dehydrogenase (NAD+): LMXM_25_1120, LMXM_29_2900.
Ascorbate => Monodehydroascorbate. 2 Ascorbate + Hydrogen peroxide <=> 2 Monodehydroascorbate + 2 H2O (R09540, EC 1.11.1.11). Catalysed by L-ascorbate peroxidase: LMXM_33_0070.
